L-cysteine biosynthesis in Devosia soli

Class: Amino-acid biosynthesis. Proteins placed by automatic annotation (unreviewed entries).

Sub-pathway: L-cysteine from L-serine
Step 1 of 2: serine O-acetyltransferase (EC 2.3.1.30). Genes: VW35_04800 (A0A0F5LBU3)
  L-serine + acetyl-CoA = O-acetyl-L-serine + CoA [RHEA:24560]
